Phenylacetate degradation in Dysgonomonas hofstadii

Class: Aromatic compound metabolism. Proteins placed by automatic annotation (unreviewed entries).

Member: phenylacetate--CoA ligase (EC 6.2.1.30). Genes: GGR21_003765 (A0A840CW30)
  2-phenylacetate + ATP + CoA = phenylacetyl-CoA + AMP + diphosphate [RHEA:20956]
